L-threonine biosynthesis

Organism: Brassica rapa ssp. Pekinensis
Source: ChinesecabbageCyc enzyme list, placed on PMN pathways by enzyme name (computationally predicted pathway/genome database)

Reaction steps:
1. L-homoserine + ATP => H+ + O-phospho-L-homoserine + ADP (EC 2.7.1.39; HOMOSERKIN-RXN)
   enzyme: homoserine kinase, encoded by BRAA09G011180.3.5C, BRAA06G031820.3.5C, BRAA07G003730.3.5C
2. O-phospho-L-homoserine + H2O => phosphate + L-threonine (EC 4.2.3.1; THRESYN-RXN)
   enzyme: threonine synthase, encoded by BRAA09G012290.3.5C, BRAA03G056290.3.5C, BRAA01G007860.3.5C, BRAA08G018900.3.5C, BRAA02G022030.3.5C

Genes (8): BRAA09G011180.3.5C, BRAA06G031820.3.5C, BRAA07G003730.3.5C, BRAA09G012290.3.5C, BRAA03G056290.3.5C, BRAA01G007860.3.5C, BRAA08G018900.3.5C, BRAA02G022030.3.5C

Identifier: HOMOSER-THRESYN-PWY
Pathway class: L-threonine Biosynthesis
Part of: superpathway of L-threonine biosynthesis; superpathway of L-isoleucine biosynthesis I; superpathway of L-lysine, L-threonine and L-methionine biosynthesis II
Linked pathways: L-threonine -> L-isoleucine biosynthesis I (from threonine); L-homoserine -> L-homoserine biosynthesis
Evidence in the reference record: experimental

Summary (from the reference record of this pathway):
General Background: The amino-acid L-aspartate is central to the synthesis of several other amino-acids (see superpathway of lysine, threonine and methionine biosynthesis II), amongst those is L-threonine. Although the pathway presented here starts from L-homoserine, the branch point in aspartate metabolism leading to threonine is O-phospho-L-homoserine. The conversion of L-homoserine into L-threonine involves two enzymes: homoserine kinase and threonine synthase. Both of these steps are catalyzed in the chloroplast.
